Carbohydrate-active enzymes of one genome, by CAZy family (locus or protein name [GenBank protein]).
Glycoside Hydrolases (GH) in 78 proteins; GlycosylTransferases (GT) in 46 proteins; Polysaccharide Lyases (PL) in 1 proteins; Carbohydrate Esterases (CE) in 6 proteins; Carbohydrate-Binding Modules (CBM) in 14 proteins

GH1
  NFL62_18055 [WGC24001.1]
  NFL62_00255 [WGC24986.1]
  NFL62_18565 [WGC24097.1]
  NFL62_18850 (BglA) [WGC24150.1]
  NFL62_07005 [WGC26230.1]
  NFL62_16590 [WGC23733.1]
  NFL62_18720 [WGC24126.1]
GH2
  NFL62_04870 [WGC25836.1]
GH3
  NFL62_09375 [WGC26675.1]
  NFL62_15355 (BglX) [WGC23505.1]
  NFL62_08695 (NagZ) [WGC26550.1]
GH4
  NFL62_09145 [WGC26635.1]
  NFL62_00100 [WGC24955.1]
  NFL62_16885 [WGC23789.1]
GH5
  NFL62_02580 [WGC25407.1]
GH5+CBM35
  NFL62_18725 [WGC24127.1]
GH8
  NFL62_21955 [WGC24734.1]
  NFL62_21915 (BcsZ) [WGC27233.1]
GH13
  NFL62_10765 [WGC26936.1]
  NFL62_00830 [WGC25094.1]
  NFL62_02350 (TreC) [WGC25372.1]
  NFL62_14185 (AmyA) [WGC23292.1]
  NFL62_11215 (TreY) [WGC27019.1]
  NFL62_12285 [WGC27153.1]
GH18
  NFL62_08985 [WGC26603.1]
GH18+CBM5+CBM5
  NFL62_07370 [WGC26302.1]
GH19+CBM73
  NFL62_07380 [WGC26304.1]
GH20
  NFL62_02370 [WGC25375.1]
GH23
  NFL62_19165 (MltC) [WGC27212.1]
  NFL62_17020 (MltF) [WGC23816.1]
  NFL62_07375 (IagB) [WGC26303.1]
  NFL62_13400 (EmtA) [WGC23149.1]
  NFL62_03075 (SltY) [WGC25499.1]
GH23+CBM50+CBM50
  NFL62_04075 (MltD) [WGC25684.1]
GH24
  NFL62_21850 (fragment) [WGC24715.1]
  NFL62_06670 [WGC26165.1]
  NFL62_17460 [WGC23892.1]
  NFL62_11995 [WGC22885.1]
  NFL62_19710 [WGC24312.1]
GH26
  NFL62_08845 [WGC26577.1]
GH31
  NFL62_22795 [WGC24879.1]
  NFL62_00440 (YicI) [WGC25019.1]
  NFL62_07030 [WGC26235.1]
GH32
  NFL62_11325 [WGC27038.1]
GH36
  NFL62_20070 [WGC24381.1]
  NFL62_22690 [WGC24858.1]
GH37
  NFL62_13380 [WGC23145.1]
  NFL62_21835 [WGC24712.1]
GH38
  NFL62_06360 (MngB) [WGC26111.1]
  NFL62_02330 [WGC25368.1]
GH42
  NFL62_08140 [WGC26448.1]
GH43
  NFL62_03610 [WGC25601.1]
GH43+CBM91
  NFL62_02440 [WGC25388.1]
GH53
  NFL62_08135 [WGC26447.1]
GH65
  NFL62_12250 [WGC22932.1]
GH73
  NFL62_08555 (FlgJ) [WGC26524.1]
  NFL62_07930 [WGC26410.1]
  NFL62_14435 (FlgJ) [WGC23338.1]
GH77
  NFL62_21350 (MalQ) [WGC24620.1]
GH88
  NFL62_19400 [WGC24253.1]
GH102
  NFL62_18430 (MltA) [WGC24074.1]
GH103
  NFL62_17975 (MltB) [WGC23986.1]
GH105
  NFL62_13825 [WGC23230.1]
GH127
  NFL62_00760 [WGC25080.1]
GH154
  NFL62_19410 [WGC24255.1]
GH186
  NFL62_10830 [WGC26948.1]
  NFL62_08400 (MdoG) [WGC26493.1]
GHnc
  NFL62_00835 [WGC25095.1]
  NFL62_00130 [WGC24961.1]
  NFL62_08640 (YceG) [WGC26540.1]
GT1
  NFL62_12945 [WGC23061.1]
GT2
  NFL62_19255 (PgaC) [WGC24224.1]
  NFL62_21925 (BcsA) [WGC24729.1]
  NFL62_15070 (WcaA) [WGC23452.1]
  NFL62_00560 [WGC25042.1]
  NFL62_15050 (WcaE) [WGC23448.1]
  NFL62_14955 [WGC23430.1]
  NFL62_12955 [WGC23063.1]
  NFL62_14935 [WGC23426.1]
  NFL62_21655 [WGC24680.1]
  NFL62_00630 [WGC25056.1]
  NFL62_08405 (MdoH) [WGC26494.1]
  NFL62_14940 [WGC23427.1]
  NFL62_00550 [WGC25040.1]
  NFL62_21730 (ArnC) [WGC27229.1]
GT4
  NFL62_15025 (WcaI) [WGC23444.1]
  NFL62_00570 [WGC25044.1]
  NFL62_00565 [WGC25043.1]
  NFL62_14950 [WGC23429.1]
  NFL62_14995 (WcaL) [WGC23438.1]
GT5
  NFL62_21390 (GlgA) [WGC24628.1]
GT9
  NFL62_00575 (RfaQ) [WGC25045.1]
  NFL62_00605 (RfaF) [WGC25051.1]
  NFL62_08940 [WGC26594.1]
  NFL62_00625 [WGC25055.1]
  NFL62_00600 (RfaC) [WGC25050.1]
GT19
  NFL62_03925 (LpxB) [WGC25661.1]
GT20
  NFL62_13945 (OtsA) [WGC23253.1]
GT26
  NFL62_22245 (RffM) [WGC24780.1]
GT28
  NFL62_03510 (MurG) [WGC25582.1]
GT30
  NFL62_00555 (WaaA) [WGC25041.1]
GT35
  NFL62_21385 (GlgP) [WGC24627.1]
  NFL62_21355 (MalP) [WGC24621.1]
GT51
  NFL62_21255 (MrcA) [WGC24601.1]
  NFL62_20385 (MtgA) [WGC24441.1]
  NFL62_03770 (MrcB) [WGC25630.1]
  NFL62_16870 (PbpC) [WGC23786.1]
GT56
  NFL62_22255 [WGC24782.1]
GT73
  NFL62_00590 [WGC25048.1]
GT83
  NFL62_21715 (ArnT) [WGC24692.1]
GT84+GH189+GH94
  NFL62_12050 [WGC22895.1]
GT119
  NFL62_03505 (FtsW) [WGC25581.1]
  NFL62_06010 (MrdB) [WGC26054.1]
GT120
  NFL62_22250 (WzyE) [WGC24781.1]
GT121
  NFL62_00585 [WGC25047.1]
GTnc
  NFL62_15060 (WcaC) [WGC23450.1]
PL22
  NFL62_18640 [WGC24111.1]
CE4
  NFL62_08055 (PuuE) [WGC27114.1]
CE4+GH153
  NFL62_19250 (PgaB) [WGC24223.1]
CE8
  NFL62_06720 [WGC26174.1]
CE9
  NFL62_20045 (NagA) [WGC24376.1]
  NFL62_06160 (NagA) [WGC26076.1]
CE11
  NFL62_03540 (LpxC) [WGC25588.1]
CBM34+GH13
  NFL62_04555 (MalZ) [WGC25775.1]
CBM48+GH13
  NFL62_11210 (GlgX) [WGC27018.1]
  NFL62_11220 (TreZ) [WGC27020.1]
  NFL62_21400 (GlgX) [WGC24630.1]
  NFL62_21405 (GlgB) [WGC24631.1]
CBM50
  NFL62_13735 (MepM) [WGC23213.1]
  NFL62_18190 (NlpD) [WGC24028.1]
  NFL62_18785 (ActS) [WGC24138.1]
  NFL62_05360 (LysM) [WGC25929.1]

Together, these records describe Enterobacter ludwigii RHB47-SO-C03.